Organism: Imtechella halotolerans K1. Proteins placed by automatic annotation (unreviewed entries).

Sub-pathway: lipid IV(A) from (3R)-3-hydroxytetradecanoyl-[acyl-carrier-protein] and UDP-N-acetyl-alpha-D-glucosamine
Step 2 of 6: UDP-3-O-acyl-N-acetylglucosamine deacetylase (EC 3.5.1.108); 3-hydroxyacyl-[acyl-carrier-protein] dehydratase (EC 4.2.1.59). Genes: lpxC (W5A_11941, I0W748)
  a UDP-3-O-[(3R)-3-hydroxyacyl]-N-acetyl-alpha-D-glucosamine + H2O = a UDP-3-O-[(3R)-3-hydroxyacyl]-alpha-D-glucosamine + acetate [RHEA:67816]
  a (3R)-hydroxyacyl-[ACP] = a (2E)-enoyl-[ACP] + H2O [RHEA:13097]
Step 6 of 6: tetraacyldisaccharide 4'-kinase (EC 2.7.1.130). Genes: lpxK (W5A_05788, I0WH36)
  a lipid A disaccharide + ATP = a lipid IVA + ADP + H(+) [RHEA:67840]

Pathway: lipid IV(A) biosynthesis (glycolipid biosynthesis) in Imtechella halotolerans K1.
